Pathway: Pyrimidine metabolism - Jatrophihabitans sp. GAS493
KEGG pathway jat00240
Organism: Jatrophihabitans sp. GAS493 (Prokaryotes > Bacteria > Actinomycetota > Jatrophihabitans)
Genes are placed on KEGG's reference pathway by orthology. The organism may not use every step.
Only part of this genome's gene assignments is listed here.
Class: Metabolism > Nucleotide metabolism

Reactions:
  Carbamoyl phosphate => N-Carbamoyl-L-aspartate. Carbamoyl phosphate + L-Aspartate <=> Orthophosphate + N-Carbamoyl-L-aspartate (R01397, EC 2.1.3.2). Catalysed by aspartate carbamoyltransferase catalytic subunit: SAMN05892883_2942.
  Orotidine 5'-phosphate => UMP. Orotidine 5'-phosphate <=> UMP + CO2 (R00965, EC 4.1.1.23). Catalysed by orotidine-5'-phosphate decarboxylase: SAMN05892883_2949.
